Organism: Chromobacterium sinusclupearum. Proteins placed by automatic annotation (unreviewed entries).

Sub-pathway: 2-hydroxy-3-oxobutyl phosphate from D-ribulose 5-phosphate
Step 1 of 1: 3,4-dihydroxy-2-butanone-4-phosphate synthase (EC 4.1.99.12). Genes: ribB (C2134_12970, A0A2K4MNJ4), ribB (C2134_03200, A0A2K4MSC5)
  D-ribulose 5-phosphate = (2S)-2-hydroxy-3-oxobutyl phosphate + formate + H(+) [RHEA:18457]

Sub-pathway: 5-amino-6-(D-ribitylamino)uracil from GTP
Step 1 of 4: GTP cyclohydrolase II (EC 3.5.4.25). Genes: ribA (C2134_12520, A0A2K4MMN7)
  GTP + 4 H2O = 2,5-diamino-6-hydroxy-4-(5-phosphoribosylamino)-pyrimidine + formate + 2 phosphate + 3 H(+) [RHEA:23704]
Step 2 of 4: diaminohydroxyphosphoribosylaminopyrimidine deaminase (EC 3.5.4.26); 5-amino-6-(5-phosphoribosylamino)uracil reductase (EC 1.1.1.193). Genes: ribD (C2134_14000, A0A2K4MLV6)
  2,5-diamino-6-hydroxy-4-(5-phosphoribosylamino)-pyrimidine + H2O + H(+) = 5-amino-6-(5-phospho-D-ribosylamino)uracil + NH4(+) [RHEA:21868]
  5-amino-6-(5-phospho-D-ribitylamino)uracil + NADP(+) = 5-amino-6-(5-phospho-D-ribosylamino)uracil + NADPH + H(+) [RHEA:17845]

Sub-pathway: riboflavin from 2-hydroxy-3-oxobutyl phosphate and 5-amino-6-(D-ribitylamino)uracil
Step 1 of 2: 6,7-dimethyl-8-ribityllumazine synthase (EC 2.5.1.78). Genes: ribH (C2134_12975, A0A2K4MMN6)
  (2S)-2-hydroxy-3-oxobutyl phosphate + 5-amino-6-(D-ribitylamino)uracil = 6,7-dimethyl-8-(1-D-ribityl)lumazine + phosphate + 2 H2O + H(+) [RHEA:26152]

Pathway: riboflavin biosynthesis (cofactor biosynthesis) in Chromobacterium sinusclupearum.
